# Carbon fixation pathways in prokaryotes - Micromonospora terminaliae
KEGG pathway mtem00720
Organism: Micromonospora terminaliae (Prokaryotes > Bacteria > Actinomycetota > Micromonospora)
Derived from the reference map by orthology, which does not show that the pathway is active here.
Class: Metabolism > Energy metabolism

[Phosphate acetyltransferase-acetate kinase pathway, acetyl-CoA => acetate (module M00579, complete in this genome)]
1) Acetyl-CoA <=> Acetyl phosphate. Acetyl-CoA + Orthophosphate <=> CoA + Acetyl phosphate (R00230, EC 2.3.1.8). Catalysed by phosphate acetyltransferase: GCE86_20750.
2) Acetyl phosphate <=> Acetate. ATP + Acetate <=> ADP + Acetyl phosphate (R00315, EC 2.7.2.1). Catalysed by acetate kinase: GCE86_20755.

[Reductive citrate cycle (Arnon-Buchanan cycle) (module M00173, partly present)]
1) Acetyl-CoA => Pyruvate. 2 Reduced ferredoxin + Acetyl-CoA + CO2 + 2 H+ <=> 2 Oxidized ferredoxin + Pyruvate + CoA (R01196, EC 1.2.7.11). Catalysed by 2-oxoglutarate/2-oxoacid ferredoxin oxidoreductase subunit alpha: GCE86_28725; 2-oxoglutarate/2-oxoacid ferredoxin oxidoreductase subunit beta: GCE86_28720.
2) Pyruvate => Phosphoenolpyruvate. ATP + Pyruvate + H2O <=> AMP + Phosphoenolpyruvate + Orthophosphate (R00199, EC 2.7.9.2). Catalysed by pyruvate, water dikinase: GCE86_07895. Alternatively: ATP + Pyruvate + Orthophosphate <=> AMP + Phosphoenolpyruvate + Diphosphate (R00206, EC 2.7.9.1). Catalysed by pyruvate, orthophosphate dikinase: ppdK (GCE86_18660).
3) Phosphoenolpyruvate => Oxaloacetate. Orthophosphate + Oxaloacetate <=> H2O + Phosphoenolpyruvate + CO2 (R00345, EC 4.1.1.31). Catalysed by phosphoenolpyruvate carboxylase: GCE86_29875.
4) Oxaloacetate => (S)-Malate. (S)-Malate + NAD+ <=> Oxaloacetate + NADH + H+ (R00342, EC 1.1.1.37). Catalysed by malate dehydrogenase: mdh (GCE86_21470).
5) (S)-Malate <=> Fumarate. (S)-Malate <=> Fumarate + H2O (R01082, EC 4.2.1.2). Catalysed by fumarate hydratase, class I: GCE86_23700; fumarate hydratase, class II: GCE86_23690.
6) Fumarate <=> Succinate. Quinone + Succinate <=> Hydroquinone + Fumarate (R02164, EC 1.3.5.1). Catalysed by succinate dehydrogenase flavoprotein subunit: sdhA (GCE86_04135), GCE86_21280; succinate dehydrogenase iron-sulfur subunit: GCE86_04130, GCE86_21285; succinate dehydrogenase cytochrome b subunit: GCE86_04140.
7) Succinate => Succinyl-CoA. ATP + Succinate + CoA <=> ADP + Orthophosphate + Succinyl-CoA (R00405, EC 6.2.1.5). Catalysed by succinyl-CoA synthetase alpha subunit: sucD (GCE86_21540); succinyl-CoA synthetase beta subunit: sucC (GCE86_21545).
8) Succinyl-CoA => 2-Oxoglutarate. 2 Reduced ferredoxin + Succinyl-CoA + CO2 + 2 H+ <=> 2 Oxidized ferredoxin + 2-Oxoglutarate + CoA (R01197, EC 1.2.7.11, 1.2.7.3). Catalysed by 2-oxoglutarate/2-oxoacid ferredoxin oxidoreductase subunit alpha: GCE86_28725; 2-oxoglutarate/2-oxoacid ferredoxin oxidoreductase subunit beta: GCE86_28720.
9) 2-Oxoglutarate => Isocitrate. Isocitrate + NADP+ <=> 2-Oxoglutarate + CO2 + NADPH + H+ (R00267, EC 1.1.1.42). Catalysed by isocitrate dehydrogenase: GCE86_21460.
10) Isocitrate => cis-Aconitate. Isocitrate <=> cis-Aconitate + H2O (R01900, EC 4.2.1.3). Catalysed by aconitate hydratase A / 2-methylisocitrate dehydratase: acnA (GCE86_15705).
11) cis-Aconitate => Citrate. Citrate <=> cis-Aconitate + H2O (R01325, EC 4.2.1.3). Catalysed by aconitate hydratase A / 2-methylisocitrate dehydratase: acnA.
12) Citrate => (3S)-Citryl-CoA. Reaction R01322. No gene is listed for this step.
13) (3S)-Citryl-CoA => Oxaloacetate + Acetyl-CoA. Reaction R00354. No gene is listed for this step.

[Further reactions]
  Acetyl-CoA => Malonyl-CoA. ATP + Acetyl-CoA + HCO3- <=> ADP + Orthophosphate + Malonyl-CoA (R00742, EC 6.4.1.2). Catalysed by acetyl-CoA carboxylase, biotin carboxylase subunit: GCE86_13475, GCE86_25835; acetyl-CoA carboxylase biotin carboxyl carrier protein: accB (GCE86_13480), GCE86_20875.
  (S)-Methylmalonyl-CoA => (R)-Methylmalonyl-CoA. (R)-Methylmalonyl-CoA <=> (S)-Methylmalonyl-CoA (R02765, EC 5.1.99.1). Catalysed by methylmalonyl-CoA/ethylmalonyl-CoA epimerase: mce (GCE86_20125).
  (R)-Methylmalonyl-CoA <=> Succinyl-CoA (R00833, EC 5.4.99.2). Catalysed by methylmalonyl-CoA mutase, N-terminal domain: GCE86_29540.
  Acetoacetyl-CoA => Acetyl-CoA. 2 Acetyl-CoA <=> CoA + Acetoacetyl-CoA (R00238, EC 2.3.1.9). Catalysed by acetyl-CoA C-acetyltransferase: GCE86_20110, GCE86_26565, GCE86_30060.
  10-Formyltetrahydrofolate => 5,10-Methenyltetrahydrofolate. 5,10-Methenyltetrahydrofolate + H2O <=> 10-Formyltetrahydrofolate + H+ (R01655, EC 3.5.4.9). Catalysed by methylenetetrahydrofolate dehydrogenase (NADP+) / methenyltetrahydrofolate cyclohydrolase: GCE86_11260, GCE86_21475.
  5,10-Methenyltetrahydrofolate => 5,10-Methylenetetrahydrofolate. 5,10-Methylenetetrahydrofolate + NADP+ <=> 5,10-Methenyltetrahydrofolate + NADPH (R01220, EC 1.5.1.5). Catalysed by methylenetetrahydrofolate dehydrogenase (NADP+) / methenyltetrahydrofolate cyclohydrolase: GCE86_11260, GCE86_21475.
  5,10-Methylenetetrahydrofolate => 5-Methyltetrahydrofolate. 5-Methyltetrahydrofolate + NAD+ <=> 5,10-Methylenetetrahydrofolate + NADH + H+ (R07168, EC 1.5.1.54). Catalysed by methylenetetrahydrofolate reductase (NADH): metF (GCE86_16885).
  Acetate => Acetyl-CoA. ATP + Acetate + CoA <=> AMP + Diphosphate + Acetyl-CoA (R00235, EC 6.2.1.1). Catalysed by acetyl-CoA synthetase: acs (GCE86_27580).

[Modules complete in this genome]
  Phosphate acetyltransferase-acetate kinase pathway, acetyl-CoA => acetate (M00579)
